Organism: Mus musculus
Source: Rat Genome Database disease ontology annotations
Evidence codes: ISO sequence orthology

Genes annotated directly (1):
- Tiam1 (T cell lymphoma invasion and metastasis 1): ISO from OMIM; ISO from ClinVar PMID:25741868

Disease: neurodevelopmental disorder with language delay and seizures
An autosomal recessive intellectual developmental disorder characterized by early-onset seizures and global developmental delay with intellectual disability and speech delay that has material basis in homozygous or compound heterozygous mutation in the TIAM1 gene on chromosome 21q22.
Identifier: DOID:0070444
Synonyms: NEDLDS; TIAM1-RELATED CONDITION
Parent terms: is a autosomal recessive intellectual developmental disorder; is a epilepsy; is a Language Development Disorders
